Citric Acid Cycle in Treponema lecithinolyticum ATCC 700332
Subsystem of EMBL GEMs Treponema lecithinolyticum ATCC 700332, a genome-scale metabolic model of Treponema lecithinolyticum ATCC 700332. It holds 9 reactions and 5 genes.
The model file names no subsystems; reactions are grouped by the subsystem or pathway that their identifiers have in BiGG, VMH, KEGG or MetaCyc, so a group may be only a fragment of its pathway.

reaction | equation | compartment | EC | gene rule | PMID
Oxoglutarate dehydrogenase (dihydrolipoamide S-succinyltransferase) | Coenzyme A + S Succinyldihydrolipoamide → Succinyl-CoA + Dihydrolipoamide | cytosol | 2.3.1.61 | - | -
Fumarase | Fumarate + H2O ⇌ L-Malate | cytosol | 4.2.1.2 | fumC [WP_021686523_1] | -
Malate dehydrogenase | L-Malate + Nicotinamide adenine dinucleotide ⇌ H+ + Nicotinamide adenine dinucleotide - reduced + Oxaloacetate | cytosol | 1.1.1.37 | HMPREF9193_RS07215 [WP_021687443_1] | -
Citrate synthase | Acetyl-CoA + H2O + Oxaloacetate → Citrate + Coenzyme A + H+ | cytosol | 2.3.3.3 | HMPREF9193_RS09950 [WP_021688011_1] | -
Aconitase | Citrate ⇌ Isocitrate | cytosol | 4.2.1.3 | HMPREF9193_RS05410 [WP_021687076_1] | -
Aconitase (half-reaction B, Isocitrate hydro-lyase) | Cis-Aconitate + H2O ⇌ Isocitrate | cytosol | 4.2.1.3 | HMPREF9193_RS05410 [WP_021687076_1] | -
Isocitrate dehydrogenase (NADP) | Isocitrate + Nicotinamide adenine dinucleotide phosphate ⇌ 2-Oxoglutarate + CO2 + Nicotinamide adenine dinucleotide phosphate - reduced | cytosol | 1.1.1.42 | HMPREF9193_RS07420 [WP_021687485_1] | -
Ferredoxin oxidoreductase | 2-Oxoglutarate + Coenzyme A + Ferredoxin (oxidized form 4:2) → CO2 + H+ + Succinyl-CoA + Ferredoxin (reduced form 4:2) | cytosol | - | - | -
Aconitase (half-reaction A, Citrate hydro-lyase) | Citrate ⇌ Cis-Aconitate + H2O | cytosol | 4.2.1.3 | HMPREF9193_RS05410 [WP_021687076_1] | -